A KEGG organism pathway
Organism: Campylobacter avium (Prokaryotes > Bacteria > Campylobacterota > Campylobacter)
The steps and any description are KEGG's general ones. This genome's genes are matched to them by orthology.

Reaction sequence 1 (genes listed for only part of it):
(1) Sulfur-carrier protein => Adenylyl-[sulfur-carrier protein]. Sulfur-carrier protein + ATP <=> Adenylyl-[sulfur-carrier protein] + Diphosphate (R07459, EC 2.7.7.73). Catalysed by sulfur carrier protein ThiS adenylyltransferase: thiF (CAV_1317).
(2) Adenylyl-[sulfur-carrier protein] => Thiocarboxy-[sulfur-carrier protein]. Reaction R07461. No gene is listed for this step.
(3) New starting compound: L-Tyrosine => Iminoglycine. L-Tyrosine + S-Adenosyl-L-methionine + Reduced acceptor <=> Iminoglycine + 4-Cresol + 5'-Deoxyadenosine + L-Methionine + Acceptor (R10246, EC 4.1.99.19). Catalysed by 2-iminoacetate synthase: thiH (CAV_0326).
(4) 1-Deoxy-D-xylulose 5-phosphate + Iminoglycine + Thiocarboxy-[sulfur-carrier protein] => 2-[(2R,5Z)-2-Carboxy-4-methylthiazol-5(2H)-ylidene]ethyl phosphate. 1-Deoxy-D-xylulose 5-phosphate + Iminoglycine + Thiocarboxy-[sulfur-carrier protein] <=> 2-[(2R,5Z)-2-Carboxy-4-methylthiazol-5(2H)-ylidene]ethyl phosphate + Sulfur-carrier protein + 2 H2O (R10247, EC 2.8.1.10). Catalysed by thiazole synthase: thiG (CAV_1318).
(5) 2-[(2R,5Z)-2-Carboxy-4-methylthiazol-5(2H)-ylidene]ethyl phosphate => 2-(2-Carboxy-4-methylthiazol-5-yl)ethyl phosphate. Reaction R09977. No gene is listed for this step.
(6) New starting compound: Aminoimidazole ribotide => 4-Amino-2-methyl-5-(phosphooxymethyl)pyrimidine. Aminoimidazole ribotide + S-Adenosyl-L-methionine <=> 4-Amino-2-methyl-5-(phosphooxymethyl)pyrimidine + 5'-Deoxyadenosine + L-Methionine + Formate + CO (R03472, EC 4.1.99.17). Catalysed by phosphomethylpyrimidine synthase: thiC (CAV_0871).
(7) 4-Amino-2-methyl-5-(phosphooxymethyl)pyrimidine => 4-Amino-5-hydroxymethyl-2-methylpyrimidine diphosphate. ATP + 4-Amino-2-methyl-5-(phosphooxymethyl)pyrimidine <=> ADP + 4-Amino-5-hydroxymethyl-2-methylpyrimidine diphosphate (R04509, EC 2.7.4.7). Catalysed by hydroxymethylpyrimidine/phosphomethylpyrimidine kinase: thiD (CAV_0674).
(8) 4-Amino-5-hydroxymethyl-2-methylpyrimidine diphosphate + 2-(2-Carboxy-4-methylthiazol-5-yl)ethyl phosphate => Thiamin monophosphate. 4-Amino-5-hydroxymethyl-2-methylpyrimidine diphosphate + 2-(2-Carboxy-4-methylthiazol-5-yl)ethyl phosphate <=> Thiamin monophosphate + Diphosphate + CO2 (R10712, EC 2.5.1.3). Catalysed by thiamine-phosphate pyrophosphorylase: CAV_0325, thiE (CAV_0675).
(9) Thiamin monophosphate => Thiamin diphosphate. ATP + Thiamin monophosphate <=> ADP + Thiamin diphosphate (R00617, EC 2.7.4.16). Catalysed by thiamine-monophosphate kinase: thiL (CAV_1477).

Reaction sequence 2 (genes listed for only part of it):
(1) 5-(2-Hydroxyethyl)-4-methylthiazole => 4-Methyl-5-(2-phosphooxyethyl)thiazole. Reaction R04448. No gene is listed for this step.
(2) New starting compound: 4-Amino-5-hydroxymethyl-2-methylpyrimidine => 4-Amino-2-methyl-5-(phosphooxymethyl)pyrimidine. ATP + 4-Amino-5-hydroxymethyl-2-methylpyrimidine <=> ADP + 4-Amino-2-methyl-5-(phosphooxymethyl)pyrimidine (R03471, EC 2.7.1.49). Catalysed by hydroxymethylpyrimidine/phosphomethylpyrimidine kinase: thiD.
(3) 4-Amino-2-methyl-5-(phosphooxymethyl)pyrimidine => 4-Amino-5-hydroxymethyl-2-methylpyrimidine diphosphate. Reaction R04509 (thiD), as in step 7 of reaction sequence 1.
(4) 4-Amino-5-hydroxymethyl-2-methylpyrimidine diphosphate + 4-Methyl-5-(2-phosphooxyethyl)thiazole => Thiamin monophosphate. 4-Amino-5-hydroxymethyl-2-methylpyrimidine diphosphate + 4-Methyl-5-(2-phosphooxyethyl)thiazole <=> Diphosphate + Thiamin monophosphate (R03223, EC 2.5.1.3). Catalysed by thiamine-phosphate pyrophosphorylase: CAV_0325, thiE.

Further reactions:
Thiamin diphosphate => Thiamin triphosphate. Thiamin diphosphate + ADP <=> Thiamin triphosphate + AMP (R11319, EC 2.7.4.3). Catalysed by adenylate kinase: adk (CAV_1004).
Thiamine => 4-Amino-5-hydroxymethyl-2-methylpyrimidine + 5-(2-Hydroxyethyl)-4-methylthiazole. Thiamine + H2O <=> 4-Amino-5-hydroxymethyl-2-methylpyrimidine + 5-(2-Hydroxyethyl)-4-methylthiazole + H+ (R02133, EC 3.5.99.2). Catalysed by thiaminase (transcriptional activator TenA): CAV_0384.
4-Amino-5-aminomethyl-2-methylpyrimidine => 4-Amino-5-hydroxymethyl-2-methylpyrimidine. 4-Amino-5-aminomethyl-2-methylpyrimidine + H2O <=> 4-Amino-5-hydroxymethyl-2-methylpyrimidine + Ammonia (R09993, EC 3.5.99.2). Catalysed by thiaminase (transcriptional activator TenA): CAV_0384.
D-Glyceraldehyde 3-phosphate + Pyruvate => 1-Deoxy-D-xylulose 5-phosphate. Pyruvate + D-Glyceraldehyde 3-phosphate <=> 1-Deoxy-D-xylulose 5-phosphate + CO2 (R05636, EC 2.2.1.7). Catalysed by 1-deoxy-D-xylulose-5-phosphate synthase: dxs (CAV_0181).
[Enzyme]-cysteine + L-Cysteine => [Enzyme]-S-sulfanylcysteine. [Enzyme]-cysteine + L-Cysteine <=> [Enzyme]-S-sulfanylcysteine + L-Alanine (R07460, EC 2.8.1.7). Catalysed by cysteine desulfurase: iscS (CAV_1311).

Name of this pathway: Thiamine metabolism - Campylobacter avium
KEGG pathway cavi00730
Class: Metabolism > Metabolism of cofactors and vitamins
